Organism: Solilutibacter oculi. Proteins placed by automatic annotation (unreviewed entries).

Member: S-methyl-5'-thioinosine phosphorylase (EC 2.4.2.44). Genes: DCD74_03010 (A0A344J437)
  S-methyl-5'-thioinosine + phosphate = 5-(methylsulfanyl)-alpha-D-ribose 1-phosphate + hypoxanthine [RHEA:30643]

Pathway: purine nucleoside salvage (purine metabolism) in Solilutibacter oculi.
